A KEGG organism pathway
Organism: Candidatus Desulfofervidus auxilii (Prokaryotes > Bacteria > Thermodesulfobacteriota > Desulfofervidus)
The steps and any description are KEGG's general ones. This genome's genes are matched to them by orthology.
Only part of this genome's gene assignments is listed here.

Interactions and regulation (reference wiring, genes placed by orthology)
Key: -> activation, -| inhibition, => induced expression, =| repressed expression, --- binding, -+- dissociation, ..> indirect effect, -/- lost interaction, ... state change.
beta-Lactam antibiotics -| the complex of HS1_001189 [acrA] + HS1_001190 [tolC]

Genes
HS1_001189: Secretion protein HlyD [K03585]
HS1_001190: outer membrane efflux protein [K12340]

Name of this pathway: beta-Lactam resistance - Candidatus Desulfofervidus auxilii
KEGG pathway daw01501
Class: Human Diseases > Drug resistance: antimicrobial
